Protein export - Thermus antranikianii
KEGG pathway tant03060
Organism: Thermus antranikianii (Prokaryotes > Bacteria > Deinococcota > Thermus)
Genes are placed on KEGG's reference pathway by orthology. The organism may not use every step.
Class: Genetic Information Processing > Folding, sorting and degradation

The protein export is the active transport of proteins from the cytoplasm to the exterior of the cell, or to the periplasmic compartment in Gram-negative bacteria. The sec dependent pathway is the general protein export system that transports newly synthesized proteins into or across the cell membrane. The translocation channel is formed from a conserved trimeric membrane protein complex, called the Sec61/SecY complex. The twin-arginine translocation (Tat) pathway is another protein transport system that transports folded proteins in bacteria, archaea, and chloroplasts. Many Tat systems comprise three functionally different membrane proteins, TatA, TatB, and TatC, but TatA and TatE seem to have overlapping functions, with TatA having by far the more important role.

## Genes
- secY (KNN15_02690): preprotein translocase subunit SecY [K03076]
- secE (KNN15_05025): preprotein translocase subunit SecE [K03073]
- secG (KNN15_05610): preprotein translocase subunit SecG [K03075]
- secD (KNN15_09585): protein translocase subunit SecD [K12257]
- KNN15_07450: YidC/Oxa1 family membrane protein insertase [K03217]
- secA (KNN15_00650): preprotein translocase subunit SecA [K03070; EC 7.4.2.8]
- ffh (KNN15_11685): signal recognition particle protein [K03106; EC 3.6.5.4]
- ffs (KNN15_03665): signal recognition particle sRNA small type [K01983]
- ftsY (KNN15_07415): signal recognition particle-docking protein FtsY [K03110]
- KNN15_03010: twin-arginine translocase TatA/TatE family subunit [K03116]
- tatA (KNN15_10045): twin-arginine translocase TatA/TatE family subunit [K03116]
- KNN15_10630: twin-arginine translocase TatA/TatE family subunit [K03116]
- KNN15_12990: twin-arginine translocase TatA/TatE family subunit [K03116]
- tatC (KNN15_03005): twin-arginine translocase subunit TatC [K03118]
- lepB (KNN15_01825): signal peptidase I [K03100; EC 3.4.21.89]
- lspA (KNN15_03830): signal peptidase II [K03101; EC 3.4.23.36]
